Pathway: alpha-Linolenic acid metabolism - Saccharothrix syringae
KEGG pathway ssyi00592
Organism: Saccharothrix syringae (Prokaryotes > Bacteria > Actinomycetota > Saccharothrix)
Genes are placed on KEGG's reference pathway by orthology. The organism may not use every step.
Class: Metabolism > Lipid metabolism

[Reactions]
  OPC8-CoA => trans-2-Enoyl-OPC8-CoA. OPC8-CoA + FAD <=> trans-2-Enoyl-OPC8-CoA + FADH2 (R07888, EC 1.3.3.6). Catalysed by acyl-CoA oxidase: EKG83_34790.
  3-Oxo-OPC8-CoA => OPC6-CoA. OPC6-CoA + Acetyl-CoA <=> CoA + 3-Oxo-OPC8-CoA (R07891, EC 2.3.1.16). Catalysed by acetyl-CoA acyltransferase: EKG83_09050.
  OPC6-CoA => trans-2-Enoyl-OPC6-CoA. OPC6-CoA + FAD <=> trans-2-Enoyl-OPC6-CoA + FADH2 (R07892, EC 1.3.3.6). Catalysed by acyl-CoA oxidase: EKG83_34790.
  3-Oxo-OPC6-CoA => OPC4-CoA. OPC4-CoA + Acetyl-CoA <=> CoA + 3-Oxo-OPC6-CoA (R07895, EC 2.3.1.16). Catalysed by acetyl-CoA acyltransferase: EKG83_09050.
  OPC4-CoA => trans-2-Enoyl-OPC4-CoA. OPC4-CoA + FAD <=> trans-2-Enoyl-OPC4-CoA + FADH2 (R07896, EC 1.3.3.6). Catalysed by acyl-CoA oxidase: EKG83_34790.
  3-Oxo-OPC4-CoA => (+)-7-Isojasmonic acid CoA. (+)-7-Isojasmonic acid CoA + Acetyl-CoA <=> CoA + 3-Oxo-OPC4-CoA (R07899, EC 2.3.1.16). Catalysed by acetyl-CoA acyltransferase: EKG83_09050.

[Compounds on the reference map, across all species]
Phosphatidylcholine; (9S,13S,15Z)-12-Oxophyto-10,15-dienoate; (9Z,15Z)-(13S)-12,13-Epoxyoctadeca-9,11,15-trienoic acid; (9S,13S,15Z)-12-Oxo-10,11-dihydrophyto-15-enoate; 13(S)-HPOT; (9Z,12Z,15Z)-Octadecatrienoic acid; (-)-Jasmonic acid; 3-Hexenol; Methyl jasmonate; Stearidonic acid; Traumatic acid; Traumatin; 3-Hexenal; 12-Oxo-9(Z)-dodecenoic acid; 13(S)-HOT; (+)-7-Isojasmonic acid; (+)-7-Isomethyljasmonate; Etherolenic acid; Colnelenic acid; 9(S)-HPOT; 9-Oxononanoic acid; 3,6-Nonadienal; 9,10-EOT; 10-OPDA; 9(S)-HOT; OPC8-CoA; trans-2-Enoyl-OPC8-CoA; 3-Oxo-OPC8-CoA; OPC6-CoA; trans-2-Enoyl-OPC6-CoA; 3-Oxo-OPC6-CoA; OPC4-CoA; trans-2-Enoyl-OPC4-CoA; 3-Oxo-OPC4-CoA; (+)-7-Isojasmonic acid CoA; 2(R)-HPOT; 2(R)-HOT; Heptadecatrienal; Norlinolenic acid; Volicitin; 17-Hydroxylinolenic acid; (3Z)-Hex-3-en-1-yl acetate; 9-Hydroxy-12-oxo-10(E),15(Z)-octadecadienoic acid; 9-Hydroxy-12-oxo-15(Z)-octadecenoic acid
